Capsule polysaccharide biosynthesis in Lactobacillus acetotolerans

Class: Capsule biogenesis. Proteins placed by automatic annotation (unreviewed entries).

Member: non-specific protein-tyrosine kinase (EC 2.7.10.2). Genes: LBAT_0024 (A0A0D6A0S2)
  L-tyrosyl-[protein] + ATP = O-phospho-L-tyrosyl-[protein] + ADP + H(+) [RHEA:10596]
